EMBL GEMs Streptococcus pantholopis TA 26: Pentose phosphate pathway
Organism: Streptococcus pantholopis TA 26
10 reactions and 14 genes.
The model file names no subsystems; reactions are grouped by the subsystem or pathway that their identifiers have in BiGG, VMH, KEGG or MetaCyc, so a group may be only a fragment of its pathway.

- D-Glucose 6-phosphate + NADP+ ⇌ 6-phospho-D-glucono-1,5-lactone + H+ + NADPH in the cytosol. Glucose 6-phosphate dehydrogenase (EC 1.1.1.49), no gene assigned.
- 6-phospho-D-glucono-1,5-lactone + H2O → 6-Phospho-D-gluconate + H+ in the cytosol. 6-phosphogluconolactonase (EC 3.1.1.31), encoded by WP_067062733.1.
- 6-Phospho-D-gluconate → 2-Dehydro-3-deoxy-D-gluconate 6-phosphate + H2O in the cytosol. 6-phosphogluconate dehydratase (EC 4.2.1.12), no gene assigned.
- 2-Dehydro-3-deoxy-D-gluconate 6-phosphate → Glyceraldehyde 3-phosphate + Pyruvate in the cytosol. 2-dehydro-3-deoxy-phosphogluconate aldolase (EC 4.1.2.55), encoded by WP_067061990.1 or WP_067062541.1 or WP_067064102.1.
- Glyceraldehyde 3-phosphate + Sedoheptulose 7-phosphate ⇌ D-Erythrose 4-phosphate + D-Fructose 6-phosphate in the cytosol. Transaldolase (EC 2.2.1.2), encoded by WP_067060336.1 or WP_067064367.1.
- D-Erythrose 4-phosphate + D-Xylulose 5-phosphate ⇌ D-Fructose 6-phosphate + Glyceraldehyde 3-phosphate in the cytosol. Transketolase (EC 2.2.1.1), encoded by WP_067060338.1.
- Alpha-D-Ribose 5-phosphate + D-Xylulose 5-phosphate ⇌ Glyceraldehyde 3-phosphate + Sedoheptulose 7-phosphate in the cytosol. Transketolase (EC 2.2.1.1), encoded by WP_067060338.1.
- D-Glucose 6-phosphate ⇌ Beta D glucose 6 phosphate in the cytosol. Glucose 6 phosphate isomerase (EC 5.3.1.9), encoded by WP_067064378.1.
- Alpha-D-Ribose 5-phosphate ⇌ D-Ribulose 5-phosphate in the cytosol. Ribose-5-phosphate isomerase (EC 5.3.1.6), encoded by WP_067061995.1 or WP_067062364.1 or WP_067063854.1 or WP_067064274.1.
- D-Ribulose 5-phosphate ⇌ D-Xylulose 5-phosphate in the cytosol. Ribulose 5-phosphate 3-epimerase (EC 5.1.3.1), encoded by WP_067063857.1 or WP_067064313.1.

Genes: WP_067061990.1, WP_067062541.1, WP_067064102.1, WP_067064378.1, WP_067062733.1, WP_067063857.1, WP_067064313.1, WP_067061995.1, WP_067062364.1, WP_067063854.1, WP_067064274.1, WP_067060336.1, WP_067064367.1, WP_067060338.1